One subsystem of Path2Models BMID000000141642, a genome-scale metabolic model of Naegleria gruberi strain NEG-M: 9 reactions and 10 genes.
The model assigns no subsystems; reactions are grouped by the KEGG pathway of their KEGG reaction, so a group may be only a fragment of its pathway. Arrows are two-way because the pipeline did not curate directions.

1. 1-Acyl-glycerone-3-phosphate:long-chain-alcohol O-3-phospho-2-oxopropanyltransferase, EC 2.5.1.26
   1-acylglycerone 3-phosphate + fatty alcohol <-> Long-chain acid anion + O-alkylglycerone phosphate  (intracellular)
   Genes: NAEGRDRAFT_54573

2. 1-Alkyl-2-acyl-sn-glycero-3-phosphate phosphohydrolase, EC 3.1.3.4
   H2O + 2-Acyl-1-alkyl-sn-glycero-3-phosphate <-> 2 H(+) + phosphate + 1-alkyl-2-acyl-sn-glycerol  (intracellular)
   Genes: NAEGRDRAFT_68337 or NAEGRDRAFT_66400

3. Plasmanylcholine 2-acylhydrolase, EC 3.1.1.4
   1-alkyl-sn-glycero-3-phosphocholine + fatty acid anion <-> 2-acyl-1-alkyl-sn-glycero-3-phosphocholine + H2O  (intracellular)
   Genes: NAEGRDRAFT_75332

4. Acyl-CoA:1-alkyl-sn-glycero-3-phosphocholine O-acyltransferase, EC 2.3.1.23, 2.3.1.63
   1-alkyl-sn-glycero-3-phosphocholine + acyl-CoA <-> CoA + 2-acyl-1-alkyl-sn-glycero-3-phosphocholine  (intracellular)
   Genes: NAEGRDRAFT_75332

5. Acetyl-CoA:1-alkyl-sn-glycero-3-phosphocholine 2-O-acetyltransferase, EC 2.3.1.67
   1-alkyl-sn-glycero-3-phosphocholine + acetyl-CoA(4-) <-> CoA + 1-alkyl-2-acetyl-sn-glycero-3-phosphocholine  (intracellular)
   Genes: NAEGRDRAFT_33112 or NAEGRDRAFT_81823

6. 1-Alkyl-2-acetyl-sn-glycero-3-phosphocholine acetohydrolase, EC 3.1.1.47
   H(+) + 1-alkyl-sn-glycero-3-phosphocholine + acetate <-> 1-alkyl-2-acetyl-sn-glycero-3-phosphocholine + H2O  (intracellular)
   Genes: NAEGRDRAFT_33112 or NAEGRDRAFT_81823

7. Plasmenylethanolamine 2-acylhydrolase, EC 3.1.1.4
   1-(alk-1-enyl)-sn-glycero-3-phosphoethanolamine + fatty acid anion <-> 1-(alk-1-enyl)-2-acyl-sn-glycero-3-phosphoethanolamine + H2O  (intracellular)
   Genes: NAEGRDRAFT_75332

8. R07385, EC 3.1.4.4
   H(+) + 1-(alk-1-enyl)-2-acyl-sn-glycero-3-phosphoethanolamine + H2O <-> ethanolamine + 2-Acyl-1-(1-alkenyl)-sn-glycero-3-phosphate  (intracellular)
   Genes: NAEGRDRAFT_30788 or NAEGRDRAFT_76072 or NAEGRDRAFT_78323 or NAEGRDRAFT_78738

9. Acyl-CoA:1-alkenylglycerophosphoethanolamine O-acyltransferase, EC 2.3.1.121
   CoA + 1-(alk-1-enyl)-2-acyl-sn-glycero-3-phosphoethanolamine <-> acyl-CoA + 1-(alk-1-enyl)-sn-glycero-3-phosphoethanolamine  (intracellular)
   Genes: NAEGRDRAFT_75332

Subsystem: Ether lipid metabolism